A KEGG organism pathway
Organism: Loa loa (eye worm) (Eukaryotes > Animals > other Ecdysozoa > Nematodes)
Projected from a reference pathway through KEGG orthologs, so not all of it need apply to this organism.

[Reactions]
Fluorouracil (JP19/USP/INN) <=> 5-Fluorouridine. 5-FU + alpha-D-Ribose 1-phosphate <=> 5-Fluorouridine + Orthophosphate (R08229, EC 2.4.2.3). Catalysed by uridine phosphorylase: LOAG_06997.
5-Fluorouridine => 5-Fluorouridine monophosphate. 5-Fluorouridine + ATP <=> 5-Fluorouridine monophosphate + ADP (R08232, EC 2.7.1.48). Catalysed by uridine kinase: LOAG_05817, LOAG_17413.
5-Fluorouridine monophosphate => 5-Fluorouridine diphosphate. ATP + 5-Fluorouridine monophosphate <=> ADP + 5-Fluorouridine diphosphate (R11891, EC 2.7.4.14). Catalysed by UMP-CMP kinase: LOAG_08791.
5-Fluorouridine diphosphate => 5-Fluorodeoxyuridine diphosphate. 5-Fluorodeoxyuridine diphosphate + Thioredoxin disulfide + H2O <=> 5-Fluorouridine diphosphate + Thioredoxin (R11893, EC 1.17.4.1). Catalysed by ribonucleoside-diphosphate reductase subunit M1: LOAG_00652; ribonucleoside-diphosphate reductase subunit M2: LOAG_04964.
5-Fluorodeoxyuridine diphosphate => 5-Fluorodeoxyuridine triphosphate. ATP + 5-Fluorodeoxyuridine diphosphate <=> ADP + 5-Fluorodeoxyuridine triphosphate (R11895, EC 2.7.4.6). Catalysed by nucleoside-diphosphate kinase: LOAG_04137, LOAG_18873.
5-Fluorodeoxyuridine triphosphate => 5-Fluorodeoxyuridine monophosphate. 5-Fluorodeoxyuridine triphosphate + H2O <=> 5-Fluorodeoxyuridine monophosphate + Diphosphate (R11896, EC 3.6.1.23). Catalysed by dUTP diphosphatase: LOAG_13155.
5-Fluorodeoxyuridine monophosphate => 5-Fluorodeoxyuridine diphosphate. ATP + 5-Fluorodeoxyuridine monophosphate <=> ADP + 5-Fluorodeoxyuridine diphosphate (R11892, EC 2.7.4.14). Catalysed by UMP-CMP kinase: LOAG_08791.
5-Fluorouridine diphosphate => 5-Fluorouridine triphosphate. ATP + 5-Fluorouridine diphosphate <=> ADP + 5-Fluorouridine triphosphate (R11894, EC 2.7.4.6). Catalysed by nucleoside-diphosphate kinase: LOAG_04137, LOAG_18873.
Fluorouracil (JP19/USP/INN) => 5-Fluorouridine monophosphate. 5-FU + 5-Phospho-alpha-D-ribose 1-diphosphate <=> 5-Fluorouridine monophosphate + Diphosphate (R08231, EC 2.4.2.10). Catalysed by uridine monophosphate synthetase: LOAG_01247.
6-Thioinosine-5'-monophosphate => 6-Thioxanthine 5'-monophosphate. 6-Thioinosine-5'-monophosphate + NAD+ + H2O <=> 6-Thioxanthine 5'-monophosphate + NADH + H+ (R08240, EC 1.1.1.205). Catalysed by IMP dehydrogenase: LOAG_17138.
6-Thioxanthine 5'-monophosphate => 6-Thioguanosine monophosphate. 6-Thioxanthine 5'-monophosphate + ATP + L-Glutamine + H2O <=> 6-Thioguanosine monophosphate + AMP + Diphosphate + L-Glutamate (R08244, EC 6.3.5.2). Catalysed by GMP synthase (glutamine-hydrolysing): LOAG_00204.
6-Mercaptopurine ribonucleoside triphosphate => 6-Thioinosine-5'-monophosphate. 6-Mercaptopurine ribonucleoside triphosphate + H2O <=> 6-Thioinosine-5'-monophosphate + Diphosphate (R08243, EC 3.6.1.66). Catalysed by XTP/dITP diphosphohydrolase: LOAG_18744.
Hepatotoxins => R-S-Glutathione. Hepatotoxins + Glutathione <=> R-S-Glutathione (R11905, EC 2.5.1.18). Catalysed by glutathione S-transferase: LOAG_11393; glutathione S-transferase P: LOAG_01321.
SN-38 => SN38 glucuronide. SN-38 + UDP-glucuronate <=> SN38 glucuronide + UDP (R08259, EC 2.4.1.17). Catalysed by glucuronosyltransferase: LOAG_03428, LOAG_04651.
SN38 glucuronide => SN-38. SN38 glucuronide + H2O <=> SN-38 + D-Glucuronate (R08260, EC 3.2.1.31). Catalysed by beta-glucuronidase: LOAG_18643.

The pathway described above: Drug metabolism - other enzymes - Loa loa (eye worm)
KEGG pathway loa00983
Class: Metabolism > Xenobiotics biodegradation and metabolism
